# LOC_Os03g54160 targets

Organism: Oryza sativa Japonica Group
Source: PlantRegMap

Genes with the motif in their promoter (1112):
LOC_Os01g01010 LOC_Os01g01090 LOC_Os01g01110 LOC_Os01g01570 LOC_Os01g02150 LOC_Os01g02420 LOC_Os01g02570 LOC_Os01g03090 LOC_Os01g03100 LOC_Os01g04630 LOC_Os01g04814 LOC_Os01g05310 LOC_Os01g05570 LOC_Os01g05960 LOC_Os01g06560 LOC_Os01g07310 LOC_Os01g07350 LOC_Os01g07860 LOC_Os01g08880 LOC_Os01g09510 LOC_Os01g10070 LOC_Os01g10130 LOC_Os01g10370 LOC_Os01g10720 LOC_Os01g11200
LOC_Os01g11510 LOC_Os01g11990 LOC_Os01g12070 LOC_Os01g12080 LOC_Os01g12390 LOC_Os01g14270 LOC_Os01g14590 LOC_Os01g15770 LOC_Os01g16146 LOC_Os01g16290 LOC_Os01g18960 LOC_Os01g19280 LOC_Os01g19990 LOC_Os01g20740 LOC_Os01g21410 LOC_Os01g23670 LOC_Os01g24490 LOC_Os01g24700 LOC_Os01g27940 LOC_Os01g28100 LOC_Os01g28120 LOC_Os01g28930 LOC_Os01g31650 LOC_Os01g32520 LOC_Os01g33260
LOC_Os01g34050 LOC_Os01g34870 LOC_Os01g36000 LOC_Os01g36020 LOC_Os01g36850 LOC_Os01g37480 LOC_Os01g37825 LOC_Os01g37980 LOC_Os01g38890 LOC_Os01g39820 LOC_Os01g40250 LOC_Os01g40400 LOC_Os01g40420 LOC_Os01g40550 LOC_Os01g41350 LOC_Os01g42210 LOC_Os01g42310 LOC_Os01g42740 LOC_Os01g42820 LOC_Os01g43020 LOC_Os01g43180 LOC_Os01g43230 LOC_Os01g43860 LOC_Os01g44020 LOC_Os01g44030
LOC_Os01g44160 LOC_Os01g45100 LOC_Os01g45910 LOC_Os01g46400 LOC_Os01g46740 LOC_Os01g46990 LOC_Os01g47460 LOC_Os01g47680 LOC_Os01g47840 LOC_Os01g48180 LOC_Os01g48250 LOC_Os01g48820 LOC_Os01g49420 LOC_Os01g49740 LOC_Os01g50090 LOC_Os01g50200 LOC_Os01g51220 LOC_Os01g52440 LOC_Os01g53220 LOC_Os01g53660 LOC_Os01g54480 LOC_Os01g55480 LOC_Os01g56800 LOC_Os01g57020 LOC_Os01g58035
LOC_Os01g59120 LOC_Os01g59130 LOC_Os01g59140 LOC_Os01g59690 LOC_Os01g60120 LOC_Os01g60850 LOC_Os01g61300 LOC_Os01g61550 LOC_Os01g61990 LOC_Os01g62970 LOC_Os01g63250 LOC_Os01g64460 LOC_Os01g65510 LOC_Os01g65830 LOC_Os01g66330 LOC_Os01g66680 LOC_Os01g66920 LOC_Os01g66940 LOC_Os01g67040 LOC_Os01g67210 LOC_Os01g68130 LOC_Os01g68740 LOC_Os01g69220 LOC_Os01g70080 LOC_Os01g71060
LOC_Os01g71200 LOC_Os01g71262 LOC_Os01g71450 LOC_Os01g72049 LOC_Os01g72360 LOC_Os01g74010 LOC_Os01g74440 LOC_Os02g01010 LOC_Os02g01355 LOC_Os02g01365 LOC_Os02g01840 LOC_Os02g02720 LOC_Os02g02810 LOC_Os02g03620 LOC_Os02g03700 LOC_Os02g03920 LOC_Os02g05500 LOC_Os02g05520 LOC_Os02g05580 LOC_Os02g05680 LOC_Os02g05820 LOC_Os02g06080 LOC_Os02g06584 LOC_Os02g06660 LOC_Os02g06820
LOC_Os02g07580 LOC_Os02g07790 LOC_Os02g09300 LOC_Os02g10120 LOC_Os02g10370 LOC_Os02g10560 LOC_Os02g11060 LOC_Os02g11840 LOC_Os02g12740 LOC_Os02g13555 LOC_Os02g13785 LOC_Os02g14660 LOC_Os02g15130 LOC_Os02g17130 LOC_Os02g17250 LOC_Os02g18640 LOC_Os02g18660 LOC_Os02g19970 LOC_Os02g20170 LOC_Os02g20590 LOC_Os02g21050 LOC_Os02g21060 LOC_Os02g21740 LOC_Os02g24000 LOC_Os02g24636
LOC_Os02g24890 LOC_Os02g25000 LOC_Os02g25449 LOC_Os02g26210 LOC_Os02g26260 LOC_Os02g26814 LOC_Os02g27490 LOC_Os02g27592 LOC_Os02g28660 LOC_Os02g31080 LOC_Os02g33770 LOC_Os02g34520 LOC_Os02g35270 LOC_Os02g38200 LOC_Os02g38310 LOC_Os02g39220 LOC_Os02g39260 LOC_Os02g39280 LOC_Os02g39970 LOC_Os02g40180 LOC_Os02g40340 LOC_Os02g40810 LOC_Os02g43420 LOC_Os02g43770 LOC_Os02g44300
LOC_Os02g46956 LOC_Os02g48480 LOC_Os02g49310 LOC_Os02g49890 LOC_Os02g50740 LOC_Os02g51710 LOC_Os02g52130 LOC_Os02g52730 LOC_Os02g53160 LOC_Os02g54860 LOC_Os02g56840 LOC_Os02g57500 LOC_Os03g01710 LOC_Os03g02260 LOC_Os03g02270 LOC_Os03g03450 LOC_Os03g04250 LOC_Os03g04460 LOC_Os03g04530 LOC_Os03g05510 LOC_Os03g05560 LOC_Os03g06820 LOC_Os03g06830 LOC_Os03g06835 LOC_Os03g07226
LOC_Os03g07330 LOC_Os03g07360 LOC_Os03g07820 LOC_Os03g08280 LOC_Os03g08400 LOC_Os03g08430 LOC_Os03g08850 LOC_Os03g11040 LOC_Os03g11060 LOC_Os03g11360 LOC_Os03g12750 LOC_Os03g12890 LOC_Os03g13310 LOC_Os03g13614 LOC_Os03g14470 LOC_Os03g14720 LOC_Os03g15430 LOC_Os03g15950 LOC_Os03g15960 LOC_Os03g19350 LOC_Os03g19436 LOC_Os03g19680 LOC_Os03g20620 LOC_Os03g20860 LOC_Os03g20970
LOC_Os03g21830 LOC_Os03g22870 LOC_Os03g24339 LOC_Os03g24380 LOC_Os03g24520 LOC_Os03g25600 LOC_Os03g26990 LOC_Os03g27003 LOC_Os03g28350 LOC_Os03g28990 LOC_Os03g29310 LOC_Os03g29330 LOC_Os03g29340 LOC_Os03g29680 LOC_Os03g30010 LOC_Os03g30020 LOC_Os03g30580 LOC_Os03g31300 LOC_Os03g32302 LOC_Os03g32900 LOC_Os03g33319 LOC_Os03g33940 LOC_Os03g36920 LOC_Os03g37120 LOC_Os03g37240
LOC_Os03g38190 LOC_Os03g38450 LOC_Os03g38745 LOC_Os03g39170 LOC_Os03g42040 LOC_Os03g46310 LOC_Os03g46800 LOC_Os03g47070 LOC_Os03g47840 LOC_Os03g48430 LOC_Os03g49480 LOC_Os03g49520 LOC_Os03g49710 LOC_Os03g50160 LOC_Os03g50940 LOC_Os03g51010 LOC_Os03g51520 LOC_Os03g52170 LOC_Os03g52550 LOC_Os03g52594 LOC_Os03g52930 LOC_Os03g53280 LOC_Os03g55164 LOC_Os03g55250 LOC_Os03g55370
LOC_Os03g55850 LOC_Os03g56630 LOC_Os03g57070 LOC_Os03g57240 LOC_Os03g57380 LOC_Os03g57808 LOC_Os03g57920 LOC_Os03g58300 LOC_Os03g58372 LOC_Os03g59640 LOC_Os03g60690 LOC_Os03g60992 LOC_Os03g62100 LOC_Os03g62110 LOC_Os03g62130 LOC_Os03g62250 LOC_Os03g62260 LOC_Os03g62410 LOC_Os03g63380 LOC_Os03g63400 LOC_Os03g63930 LOC_Os03g64230 LOC_Os04g01110 LOC_Os04g01120 LOC_Os04g01490
LOC_Os04g01650 LOC_Os04g01690 LOC_Os04g01970 LOC_Os04g02100 LOC_Os04g02490 LOC_Os04g02950 LOC_Os04g03660 LOC_Os04g04840 LOC_Os04g06550 LOC_Os04g08620 LOC_Os04g09260 LOC_Os04g11450 LOC_Os04g12660 LOC_Os04g12890 LOC_Os04g12980 LOC_Os04g16848 LOC_Os04g17650 LOC_Os04g19630 LOC_Os04g21590 LOC_Os04g22840 LOC_Os04g22930 LOC_Os04g23920 LOC_Os04g24160 LOC_Os04g24165 LOC_Os04g24294
LOC_Os04g24430 LOC_Os04g25250 LOC_Os04g25740 LOC_Os04g26490 LOC_Os04g26790 LOC_Os04g26850 LOC_Os04g28620 LOC_Os04g28740 LOC_Os04g29630 LOC_Os04g30130 LOC_Os04g31210 LOC_Os04g31290 LOC_Os04g31590 LOC_Os04g31984 LOC_Os04g32000 LOC_Os04g32090 LOC_Os04g32240 LOC_Os04g32370 LOC_Os04g32970 LOC_Os04g33810 LOC_Os04g35430 LOC_Os04g35640 LOC_Os04g35650 LOC_Os04g37580 LOC_Os04g37660
LOC_Os04g37760 LOC_Os04g38350 LOC_Os04g38420 LOC_Os04g39900 LOC_Os04g41450 LOC_Os04g41980 LOC_Os04g42080 LOC_Os04g42320 LOC_Os04g43070 LOC_Os04g43580 LOC_Os04g44580 LOC_Os04g47610 LOC_Os04g48560 LOC_Os04g48970 LOC_Os04g49650 LOC_Os04g51330 LOC_Os04g51340 LOC_Os04g51490 LOC_Os04g51794 LOC_Os04g51940 LOC_Os04g52030 LOC_Os04g53350 LOC_Os04g53510 LOC_Os04g53700 LOC_Os04g54050
LOC_Os04g54850 LOC_Os04g55505 LOC_Os04g55690 LOC_Os04g56910 LOC_Os04g57270 LOC_Os04g57280 LOC_Os04g57310 LOC_Os04g57680 LOC_Os04g58000 LOC_Os04g58564 LOC_Os04g58650 LOC_Os04g58910 LOC_Os05g01002 LOC_Os05g01500 LOC_Os05g01710 LOC_Os05g01780 LOC_Os05g02780 LOC_Os05g02850 LOC_Os05g04190 LOC_Os05g04940 LOC_Os05g05680 LOC_Os05g06270 LOC_Os05g06360 LOC_Os05g06490 LOC_Os05g06700
LOC_Os05g06960 LOC_Os05g08130 LOC_Os05g08554 LOC_Os05g08694 LOC_Os05g08790 LOC_Os05g09530 LOC_Os05g09540 LOC_Os05g10340 LOC_Os05g10460 LOC_Os05g11200 LOC_Os05g12540 LOC_Os05g13804 LOC_Os05g14950 LOC_Os05g15310 LOC_Os05g15320 LOC_Os05g15560 LOC_Os05g17970 LOC_Os05g18670 LOC_Os05g18750 LOC_Os05g18870 LOC_Os05g18910 LOC_Os05g19280 LOC_Os05g19550 LOC_Os05g23580 LOC_Os05g24000
LOC_Os05g24210 LOC_Os05g24950 LOC_Os05g25194 LOC_Os05g25400 LOC_Os05g25490 LOC_Os05g26032 LOC_Os05g26280 LOC_Os05g26970 LOC_Os05g27050 LOC_Os05g27470 LOC_Os05g27880 LOC_Os05g27920 LOC_Os05g28180 LOC_Os05g28690 LOC_Os05g29870 LOC_Os05g29960 LOC_Os05g29974 LOC_Os05g30150 LOC_Os05g30280 LOC_Os05g30300 LOC_Os05g30430 LOC_Os05g30440 LOC_Os05g30740 LOC_Os05g30880 LOC_Os05g30960
LOC_Os05g31056 LOC_Os05g31080 LOC_Os05g31610 LOC_Os05g31680 LOC_Os05g31744 LOC_Os05g32140 LOC_Os05g33090 LOC_Os05g36910 LOC_Os05g37330 LOC_Os05g38380 LOC_Os05g39600 LOC_Os05g39690 LOC_Os05g41250 LOC_Os05g41810 LOC_Os05g41870 LOC_Os05g41930 LOC_Os05g41950 LOC_Os05g43350 LOC_Os05g43360 LOC_Os05g44160 LOC_Os05g44390 LOC_Os05g45240 LOC_Os05g45870 LOC_Os05g45920 LOC_Os05g46770
LOC_Os05g46830 LOC_Os05g46920 LOC_Os05g48300 LOC_Os05g48310 LOC_Os05g48380 LOC_Os05g48489 LOC_Os05g48960 LOC_Os05g49330 LOC_Os05g51180 LOC_Os05g51610 LOC_Os05g51730 LOC_Os06g02450 LOC_Os06g03080 LOC_Os06g05209 LOC_Os06g05368 LOC_Os06g06050 LOC_Os06g06490 LOC_Os06g06870 LOC_Os06g07140 LOC_Os06g07200 LOC_Os06g07630 LOC_Os06g08120 LOC_Os06g09520 LOC_Os06g09780 LOC_Os06g10355
LOC_Os06g11150 LOC_Os06g11290 LOC_Os06g11770 LOC_Os06g12160 LOC_Os06g12400 LOC_Os06g12830 LOC_Os06g13220 LOC_Os06g13570 LOC_Os06g15380 LOC_Os06g15990 LOC_Os06g16090 LOC_Os06g16240 LOC_Os06g16500 LOC_Os06g17250 LOC_Os06g19050 LOC_Os06g19940 LOC_Os06g20090 LOC_Os06g20110 LOC_Os06g21560 LOC_Os06g21860 LOC_Os06g22140 LOC_Os06g22490 LOC_Os06g22650 LOC_Os06g22880 LOC_Os06g23260
LOC_Os06g24750 LOC_Os06g25880 LOC_Os06g29140 LOC_Os06g29150 LOC_Os06g29730 LOC_Os06g30940 LOC_Os06g31100 LOC_Os06g31110 LOC_Os06g31556 LOC_Os06g31690 LOC_Os06g33640 LOC_Os06g34250 LOC_Os06g34890 LOC_Os06g35660 LOC_Os06g35760 LOC_Os06g35860 LOC_Os06g36710 LOC_Os06g36940 LOC_Os06g37440 LOC_Os06g37450 LOC_Os06g38070 LOC_Os06g38550 LOC_Os06g38940 LOC_Os06g39420 LOC_Os06g39704
LOC_Os06g40750 LOC_Os06g41180 LOC_Os06g41540 LOC_Os06g41990 LOC_Os06g42000 LOC_Os06g43290 LOC_Os06g44240 LOC_Os06g44660 LOC_Os06g44970 LOC_Os06g45360 LOC_Os06g45480 LOC_Os06g45920 LOC_Os06g46350 LOC_Os06g46372 LOC_Os06g46434 LOC_Os06g46960 LOC_Os06g47540 LOC_Os06g47620 LOC_Os06g47730 LOC_Os06g48665 LOC_Os06g49790 LOC_Os06g50170 LOC_Os06g50330 LOC_Os06g50360 LOC_Os06g51240
LOC_Os07g01770 LOC_Os07g01780 LOC_Os07g01810 LOC_Os07g03120 LOC_Os07g03190 LOC_Os07g03680 LOC_Os07g04060 LOC_Os07g04420 LOC_Os07g05250 LOC_Os07g05590 LOC_Os07g05790 LOC_Os07g07790 LOC_Os07g08230 LOC_Os07g08500 LOC_Os07g08729 LOC_Os07g08930 LOC_Os07g09000 LOC_Os07g09830 LOC_Os07g10230 LOC_Os07g10840 LOC_Os07g11650 LOC_Os07g12590 LOC_Os07g14770 LOC_Os07g15240 LOC_Os07g15430
LOC_Os07g17890 LOC_Os07g20610 LOC_Os07g21970 LOC_Os07g22940 LOC_Os07g22950 LOC_Os07g23169 LOC_Os07g23200 LOC_Os07g23220 LOC_Os07g23550 LOC_Os07g23860 LOC_Os07g23870 LOC_Os07g23930 LOC_Os07g24230 LOC_Os07g24690 LOC_Os07g25590 LOC_Os07g25680 LOC_Os07g25690 LOC_Os07g25910 LOC_Os07g27240 LOC_Os07g28880 LOC_Os07g29590 LOC_Os07g29770 LOC_Os07g29870 LOC_Os07g31150 LOC_Os07g31550
LOC_Os07g31620 LOC_Os07g31850 LOC_Os07g32280 LOC_Os07g32400 LOC_Os07g32850 LOC_Os07g32880 LOC_Os07g33090 LOC_Os07g33380 LOC_Os07g33410 LOC_Os07g35860 LOC_Os07g35880 LOC_Os07g37156 LOC_Os07g38190 LOC_Os07g41840 LOC_Os07g42040 LOC_Os07g43010 LOC_Os07g43400 LOC_Os07g44520 LOC_Os07g44750 LOC_Os07g45540 LOC_Os07g45880 LOC_Os07g46060 LOC_Os07g46190 LOC_Os07g46555 LOC_Os07g46660
LOC_Os07g46846 LOC_Os07g47340 LOC_Os07g48280 LOC_Os07g48830 LOC_Os07g49310 LOC_Os08g01090 LOC_Os08g01260 LOC_Os08g02020 LOC_Os08g02040 LOC_Os08g02360 LOC_Os08g03020 LOC_Os08g03190 LOC_Os08g03210 LOC_Os08g03290 LOC_Os08g03420 LOC_Os08g04740 LOC_Os08g05090 LOC_Os08g05500 LOC_Os08g05710 LOC_Os08g05720 LOC_Os08g06960 LOC_Os08g07280 LOC_Os08g07440 LOC_Os08g07450 LOC_Os08g07830
LOC_Os08g07850 LOC_Os08g08070 LOC_Os08g08230 LOC_Os08g08970 LOC_Os08g09870 LOC_Os08g10608 LOC_Os08g13060 LOC_Os08g14800 LOC_Os08g15296 LOC_Os08g15480 LOC_Os08g16940 LOC_Os08g18760 LOC_Os08g18780 LOC_Os08g19510 LOC_Os08g19590 LOC_Os08g20060 LOC_Os08g20140 LOC_Os08g20190 LOC_Os08g20780 LOC_Os08g21950 LOC_Os08g22852 LOC_Os08g22920 LOC_Os08g23210 LOC_Os08g24290 LOC_Os08g26240
LOC_Os08g26750 LOC_Os08g26930 LOC_Os08g27490 LOC_Os08g27850 LOC_Os08g28030 LOC_Os08g28230 LOC_Os08g29230 LOC_Os08g29270 LOC_Os08g29430 LOC_Os08g30210 LOC_Os08g30690 LOC_Os08g33790 LOC_Os08g34920 LOC_Os08g35560 LOC_Os08g36010 LOC_Os08g36020 LOC_Os08g36920 LOC_Os08g37570 LOC_Os08g38010 LOC_Os08g39600 LOC_Os08g39810 LOC_Os08g39950 LOC_Os08g40160 LOC_Os08g40290 LOC_Os08g40880
LOC_Os08g42350 LOC_Os08g42860 LOC_Os08g43070 LOC_Os08g44000 LOC_Os08g44440 LOC_Os08g44450 LOC_Os08g44810 LOC_Os08g44930 LOC_Os08g45190 LOC_Os09g01134 LOC_Os09g01140 LOC_Os09g02140 LOC_Os09g02180 LOC_Os09g02520 LOC_Os09g02880 LOC_Os09g03200 LOC_Os09g03560 LOC_Os09g03870 LOC_Os09g03900 LOC_Os09g06420 LOC_Os09g06580 LOC_Os09g06730 LOC_Os09g06950 LOC_Os09g07000 LOC_Os09g07070
LOC_Os09g07500 LOC_Os09g07730 LOC_Os09g07764 LOC_Os09g07930 LOC_Os09g07950 LOC_Os09g08940 LOC_Os09g09410 LOC_Os09g09480 LOC_Os09g09590 LOC_Os09g09800 LOC_Os09g09944 LOC_Os09g10865 LOC_Os09g11110 LOC_Os09g11230 LOC_Os09g12380 LOC_Os09g13340 LOC_Os09g16620 LOC_Os09g16830 LOC_Os09g16950 LOC_Os09g17760 LOC_Os09g17770 LOC_Os09g18060 LOC_Os09g18210 LOC_Os09g19280 LOC_Os09g19290
LOC_Os09g19460 LOC_Os09g19840 LOC_Os09g22090 LOC_Os09g22100 LOC_Os09g23180 LOC_Os09g25170 LOC_Os09g25220 LOC_Os09g25420 LOC_Os09g25990 LOC_Os09g26840 LOC_Os09g27070 LOC_Os09g27744 LOC_Os09g28130 LOC_Os09g28480 LOC_Os09g28770 LOC_Os09g29190 LOC_Os09g29210 LOC_Os09g29660 LOC_Os09g29730 LOC_Os09g30150 LOC_Os09g31270 LOC_Os09g31290 LOC_Os09g31478 LOC_Os09g32680 LOC_Os09g32890
LOC_Os09g33480 LOC_Os09g34880 LOC_Os09g36190 LOC_Os09g36850 LOC_Os09g37180 LOC_Os09g37670 LOC_Os09g37710 LOC_Os09g37870 LOC_Os09g38840 LOC_Os09g39334 LOC_Os09g39530 LOC_Os09g39670 LOC_Os09g39710 LOC_Os09g39780 LOC_Os10g01240 LOC_Os10g01560 LOC_Os10g01600 LOC_Os10g02240 LOC_Os10g02270 LOC_Os10g03040 LOC_Os10g03340 LOC_Os10g03669 LOC_Os10g03890 LOC_Os10g04410 LOC_Os10g05069
LOC_Os10g06630 LOC_Os10g06800 LOC_Os10g06990 LOC_Os10g08006 LOC_Os10g08011 LOC_Os10g08026 LOC_Os10g08080 LOC_Os10g10740 LOC_Os10g10980 LOC_Os10g11200 LOC_Os10g12140 LOC_Os10g14130 LOC_Os10g14160 LOC_Os10g18260 LOC_Os10g19850 LOC_Os10g20160 LOC_Os10g20260 LOC_Os10g20660 LOC_Os10g20840 LOC_Os10g20890 LOC_Os10g20900 LOC_Os10g21322 LOC_Os10g21388 LOC_Os10g21620 LOC_Os10g22230
LOC_Os10g22630 LOC_Os10g23890 LOC_Os10g24940 LOC_Os10g25040 LOC_Os10g26164 LOC_Os10g26390 LOC_Os10g26550 LOC_Os10g27100 LOC_Os10g28600 LOC_Os10g30140 LOC_Os10g30210 LOC_Os10g31290 LOC_Os10g33240 LOC_Os10g33310 LOC_Os10g33380 LOC_Os10g33510 LOC_Os10g34960 LOC_Os10g35080 LOC_Os10g35470 LOC_Os10g35950 LOC_Os10g35960 LOC_Os10g36020 LOC_Os10g36270 LOC_Os10g36340 LOC_Os10g36450
LOC_Os10g38120 LOC_Os10g38590 LOC_Os10g39390 LOC_Os10g39820 LOC_Os10g40300 LOC_Os10g40370 LOC_Os10g40612 LOC_Os10g40804 LOC_Os10g41510 LOC_Os10g41692 LOC_Os10g42072 LOC_Os10g42080 LOC_Os10g42090 LOC_Os10g42160 LOC_Os10g42170 LOC_Os10g42196 LOC_Os10g42260 LOC_Os10g42420 LOC_Os10g42930 LOC_Os10g43020 LOC_Os11g01260 LOC_Os11g01660 LOC_Os11g02950 LOC_Os11g03170 LOC_Os11g03460
LOC_Os11g03750 LOC_Os11g03820 LOC_Os11g03990 LOC_Os11g04000 LOC_Os11g04150 LOC_Os11g04710 LOC_Os11g04935 LOC_Os11g05100 LOC_Os11g05390 LOC_Os11g05540 LOC_Os11g05556 LOC_Os11g05920 LOC_Os11g05940 LOC_Os11g07240 LOC_Os11g07380 LOC_Os11g07570 LOC_Os11g07720 LOC_Os11g07840 LOC_Os11g07860 LOC_Os11g09240 LOC_Os11g10570 LOC_Os11g11000 LOC_Os11g11330 LOC_Os11g11340 LOC_Os11g11510
LOC_Os11g11730 LOC_Os11g11810 LOC_Os11g11850 LOC_Os11g12480 LOC_Os11g12720 LOC_Os11g13410 LOC_Os11g14710 LOC_Os11g15040 LOC_Os11g15060 LOC_Os11g15180 LOC_Os11g15755 LOC_Os11g16350 LOC_Os11g16430 LOC_Os11g16750 LOC_Os11g18110 LOC_Os11g18500 LOC_Os11g18860 LOC_Os11g19340 LOC_Os11g19764 LOC_Os11g19770 LOC_Os11g19820 LOC_Os11g20080 LOC_Os11g20100 LOC_Os11g20689 LOC_Os11g20710
LOC_Os11g23990 LOC_Os11g24260 LOC_Os11g24990 LOC_Os11g25080 LOC_Os11g25874 LOC_Os11g26580 LOC_Os11g28070 LOC_Os11g28365 LOC_Os11g29560 LOC_Os11g29690 LOC_Os11g29860 LOC_Os11g31020 LOC_Os11g31370 LOC_Os11g31830 LOC_Os11g32060 LOC_Os11g32100 LOC_Os11g32240 LOC_Os11g32360 LOC_Os11g32840 LOC_Os11g32880 LOC_Os11g33000 LOC_Os11g33060 LOC_Os11g34040 LOC_Os11g34140 LOC_Os11g34270
LOC_Os11g34690 LOC_Os11g35130 LOC_Os11g35340 LOC_Os11g36090 LOC_Os11g37260 LOC_Os11g37540 LOC_Os11g38780 LOC_Os11g39540 LOC_Os11g40930 LOC_Os11g41290 LOC_Os11g41365 LOC_Os11g41940 LOC_Os11g42920 LOC_Os11g42980 LOC_Os11g43030 LOC_Os11g43210 LOC_Os11g43404 LOC_Os11g43530 LOC_Os11g43820 LOC_Os11g44130 LOC_Os11g44330 LOC_Os11g45720 LOC_Os12g01260 LOC_Os12g01500 LOC_Os12g01710
LOC_Os12g01850 LOC_Os12g02120 LOC_Os12g02230 LOC_Os12g02780 LOC_Os12g03180 LOC_Os12g03720 LOC_Os12g03730 LOC_Os12g03822 LOC_Os12g04480 LOC_Os12g05470 LOC_Os12g06290 LOC_Os12g06440 LOC_Os12g06630 LOC_Os12g07540 LOC_Os12g08250 LOC_Os12g08880 LOC_Os12g09420 LOC_Os12g09680 LOC_Os12g09810 LOC_Os12g10020 LOC_Os12g10650 LOC_Os12g11730 LOC_Os12g12060 LOC_Os12g12350 LOC_Os12g12860
LOC_Os12g13490 LOC_Os12g13850 LOC_Os12g16100 LOC_Os12g17250 LOC_Os12g17340 LOC_Os12g18070 LOC_Os12g19510 LOC_Os12g20210 LOC_Os12g21710 LOC_Os12g21740 LOC_Os12g22060 LOC_Os12g22110 LOC_Os12g22145 LOC_Os12g22630 LOC_Os12g23780 LOC_Os12g23820 LOC_Os12g24084 LOC_Os12g24330 LOC_Os12g24790 LOC_Os12g25070 LOC_Os12g25160 LOC_Os12g25880 LOC_Os12g26110 LOC_Os12g26740 LOC_Os12g28810
LOC_Os12g29400 LOC_Os12g30150 LOC_Os12g32930 LOC_Os12g32970 LOC_Os12g33194 LOC_Os12g33570 LOC_Os12g33610 LOC_Os12g33928 LOC_Os12g34054 LOC_Os12g34056 LOC_Os12g34094 LOC_Os12g34124 LOC_Os12g34128 LOC_Os12g34230 LOC_Os12g35060 LOC_Os12g35330 LOC_Os12g35360 LOC_Os12g35840 LOC_Os12g36010 LOC_Os12g36450 LOC_Os12g36700 LOC_Os12g37419 LOC_Os12g37440 LOC_Os12g38440 LOC_Os12g38490
LOC_Os12g38640 LOC_Os12g38650 LOC_Os12g39270 LOC_Os12g39440 LOC_Os12g39950 LOC_Os12g40260 LOC_Os12g40860 LOC_Os12g41750 LOC_Os12g41890 LOC_Os12g42570 NSHB4 PHT4;7
